Organism: Salimicrobium jeotgali. Proteins placed by automatic annotation (unreviewed entries).

Sub-pathway: cob(II)yrinate a,c-diamide from sirohydrochlorin (anaerobic route)
Step 10 of 10: cobyrinate a,c-diamide synthase (glutamine-hydrolyzing) (EC 6.3.5.11). Genes: cbiA (MJ3_12090, K2FI29)
  cob(II)yrinate + 2 L-glutamine + 2 ATP + 2 H2O = cob(II)yrinate a,c diamide + 2 L-glutamate + 2 ADP + 2 phosphate + 2 H(+) [RHEA:26289]

Sub-pathway: adenosylcobalamin from cob(II)yrinate a,c-diamide
Step 2 of 7: corrinoid adenosyltransferase (EC 2.5.1.17). Genes: MJ3_03987 (K2GQB1)
  2 cob(II)alamin + reduced [electron-transfer flavoprotein] + 2 ATP = 2 adenosylcob(III)alamin + 2 triphosphate + oxidized [electron-transfer flavoprotein] + 3 H(+) [RHEA:28671]
  2 cob(II)yrinate a,c diamide + reduced [electron-transfer flavoprotein] + 2 ATP = 2 adenosylcob(III)yrinate a,c-diamide + 2 triphosphate + oxidized [electron-transfer flavoprotein] + 3 H(+) [RHEA:11528]

Pathway: adenosylcobalamin biosynthesis (cofactor biosynthesis) in Salimicrobium jeotgali.
